Folate metabolism in Helicobacter hepaticus ATCC 51449
Subsystem of AGORA2 Helicobacter hepaticus ATCC 51449, a genome-scale metabolic model of Helicobacter hepaticus ATCC 51449, version 2.01. It holds 20 reactions and 12 genes.
Reactions are grouped by the subsystem they have in other AGORA2 strains.

1. 4-amino-4-deoxychorismate synthase (ADCS), EC 2.6.1.85
   chorismate + L-glutamine => 4-amino-4-deoxychorismate + L-glutamate  (cytoplasm)
   Genes: HH_RS01510 or HH_RS01565 or HH_RS01515
   MetaNetX MNXR30623

2. 4-aminobenzoate synthase (ADCL), EC 4.1.3.38
   4-amino-4-deoxychorismate => 4-Aminobenzoate + proton + Pyruvate  (cytoplasm)
   Genes: HH_RS01515
   MetaNetX MNXR467

3. dihydropteroate synthase (DHPS), EC 2.5.1.15
   2-Amino-4-hydroxy-6-hydroxymethyl-7,8-dihydropteridine + 4-Aminobenzoate => Dihydropteroate + Water  (cytoplasm)
   Genes: HH_RS03080
   MetaNetX MNXR1587

4. dihydrofolate synthase (DHFS), EC 6.3.2.12
   ATP + Dihydropteroate + L-glutamate => ADP + 7,8-Dihydrofolate + proton + hydrogenphosphate  (cytoplasm)
   Genes: HH_RS02325 and HH_RS02325
   MetaNetX MNXR32670

5. dihydrofolate reductase (DHFOR2), EC 1.5.1.3
   7,8-Dihydrofolate + Nicotinamide adenine dinucleotide phosphate <=> Folate + Nicotinamide adenine dinucleotide phosphate - reduced  (cytoplasm)
   Genes: HH_RS03080
   MetaNetX MNXR2269

6. Dihydrofolate Reductase (DHFR), EC 1.5.1.3
   7,8-Dihydrofolate + proton + Nicotinamide adenine dinucleotide phosphate - reduced <=> Nicotinamide adenine dinucleotide phosphate + 5,6,7,8-Tetrahydrofolate  (cytoplasm)
   Genes: HH_RS03080
   Rhea 15012; KEGG R00939; MetaNetX MNXR97401

7. TetrahydrofolateL-glutamate gamma-ligase (ADP-forming) (FPGS_tm), EC 6.3.2.17
   ATP + L-glutamate + 5,6,7,8-Tetrahydrofolate => ADP + proton + hydrogenphosphate + Tetrahydrofolyl-[Glu](2)  (cytoplasm)
   Genes: HH_RS02325 and HH_RS02325
   MetaNetX MNXR82872

8. dihydropteroate synthase (FOLD3), EC 2.5.1.15
   2-Amino-4-hydroxy-6-hydroxymethyl-7,8-dihydropteridine diphosphate + 4-Aminobenzoate => Dihydropteroate + Diphosphate  (cytoplasm)
   Genes: HH_RS03080
   MetaNetX MNXR69004

9. Folylpolyglutamate Synthetase (10Fthf) (FPGS7), EC 6.3.2.17
   10-Formyltetrahydrofolate + ATP + 4 L-glutamate => 10-formyltetrahydrofolate-[Glu](5) + ADP + 3 Water + proton + hydrogenphosphate  (cytoplasm)
   Genes: HH_RS02325 and HH_RS02325
   MetaNetX MNXR81305

10. dihydroneopterin aldolase (DHNPA), EC 4.1.2.25
   Dihydroneopterin => 2-Amino-4-hydroxy-6-hydroxymethyl-7,8-dihydropteridine + glycolaldehyde  (cytoplasm)
   Genes: HH_RS04535
   MetaNetX MNXR1567

11. 2-amino-4-hydroxy-6-hydroxymethyldihydropteridine diphosphokinase (HPPK), EC 2.7.6.3
   2-Amino-4-hydroxy-6-hydroxymethyl-7,8-dihydropteridine + ATP => 2-Amino-4-hydroxy-6-hydroxymethyl-7,8-dihydropteridine diphosphate + AMP + proton  (cytoplasm)
   Genes: HH_RS05535
   MetaNetX MNXR55638

12. 5-Formethyltetrahydrofolate Cyclo-Ligase (FTHFCL), EC 6.3.3.2
   5-formyltetrahydrofolate(2-) + ATP => ADP + 5,10-Methenyltetrahydrofolate + hydrogenphosphate  (cytoplasm)
   Genes: HH_RS02915
   Rhea 10491; KEGG R02301; MetaNetX MNXR99668

13. Methenyltetrahydrofolate Cyclohydrolase (MTHFC), EC 3.5.4.9
   Water + 5,10-Methenyltetrahydrofolate <=> 10-Formyltetrahydrofolate + proton  (cytoplasm)
   Genes: HH_RS06605 and HH_RS06605
   Rhea 23703; KEGG R01655; MetaNetX MNXR101748

14. formyltetrahydrofolate deformylase (FTHFD), EC 3.5.1.10
   10-Formyltetrahydrofolate + Water => Formate + proton + 5,6,7,8-Tetrahydrofolate  (cytoplasm)
   Genes: HH_RS08175
   MetaNetX MNXR2317

15. Methylenetetrahydrofolate Dehydrogenase (NADP) (MTHFD), EC 1.5.1.5
   5,10-Methylenetetrahydrofolate + Nicotinamide adenine dinucleotide phosphate <=> 5,10-Methenyltetrahydrofolate + Nicotinamide adenine dinucleotide phosphate - reduced  (cytoplasm)
   Genes: HH_RS06605 and HH_RS06605
   Rhea 22815; KEGG R01220; MetaNetX MNXR101749

16. methylenetetrahydrofolate reductase NADPH2 (METFR), EC 1.5.1.20
   5-Methyltetrahydrofolate + Nicotinamide adenine dinucleotide phosphate <=> 2 proton + 5,10-Methylenetetrahydrofolate + Nicotinamide adenine dinucleotide phosphate - reduced  (cytoplasm)
   Genes: HH_RS04170
   MetaNetX MNXR3645

17. GTP 7, 8-8, 9-Dihydrolase (r0120), EC 3.5.4.16
   GTP + Water => Formamidopyrimidine nucleoside triphosphate  (cytoplasm)
   Genes: HH_RS08270
   MetaNetX MNXR2834

18. Formamidopyrimidine Nucleoside Triphosphate 7, 8-8, 9-Dihydrolase (r0775), EC 3.5.4.16
   Formamidopyrimidine nucleoside triphosphate + Water => 2,5-Diaminopyrimidine nucleoside triphosphate + Formate + proton  (cytoplasm)
   Genes: HH_RS08270
   MetaNetX MNXR85297

19. GTP 7, 8-8, 9-Dihydrolase (r0777), EC 3.5.4.16
   2,5-Diaminopyrimidine nucleoside triphosphate => 2,5-Diamino-6-(5-triphosphoryl-3,4-trihydroxy-2-oxopentyl)- amino-4-oxopyrimidine  (cytoplasm)
   Genes: HH_RS08270
   MetaNetX MNXR74388

20. 2-Amino-4-Hydroxy-6- (Erythro-1, 2, 3-Trihydroxypropyl) Dihydropteridine Triphosphate 7, 8-8, 9-Dihydrolase (r0708), EC 3.5.4.16
   7,8-dihydroneopterin 3-triphosphate(4-) + Water => 2,5-Diamino-6-(5-triphosphoryl-3,4-trihydroxy-2-oxopentyl)- amino-4-oxopyrimidine  (cytoplasm)
   Genes: HH_RS08270
   MetaNetX MNXR74304

Genes: HH_RS01515, HH_RS01510, HH_RS01565, HH_RS03080, HH_RS02325, HH_RS04535, HH_RS02915, HH_RS08175, HH_RS05535, HH_RS04170, HH_RS06605, HH_RS08270